Pathway: Non-homologous end-joining - Mucilaginibacter celer
KEGG pathway muh03450
Organism: Mucilaginibacter celer (Prokaryotes > Bacteria > Bacteroidota > Mucilaginibacter)
Projected from a reference pathway through KEGG orthologs, so not all of it need apply to this organism.
Class: Genetic Information Processing > Replication and repair

Nonhomologous end joining (NHEJ) eliminates DNA double-strand breaks (DSBs) by direct ligation. NHEJ involves binding of the KU heterodimer to double-stranded DNA ends, recruitment of DNA-PKcs (MRX complex in yeast), processing of ends, and recruitment of the DNA ligase IV (LIG4)-XRCC4 complex, which brings about ligation. A recent study shows that bacteria accomplish NHEJ using just two proteins (Ku and DNA ligase), whereas eukaryotes require many factors. NHEJ repairs DSBs at all stages of the cell cycle, bringing about the ligation of two DNA DSBs without the need for sequence homology, and so is error-prone.

Genes
- HYN43_023595: Ku protein [K10979]
- ligD (HYN43_006135): DNA ligase D [K01971; EC 6.5.1.1]
